Organism: Falsiruegeria litorea R37. Proteins placed by automatic annotation (unreviewed entries).

Member: phenylacetate--CoA ligase (EC 6.2.1.30). Genes: paaK (TRL7639_00698, A0A1Y5RRI5)
  2-phenylacetate + ATP + CoA = phenylacetyl-CoA + AMP + diphosphate [RHEA:20956]

Pathway: phenylacetate degradation (aromatic compound metabolism) in Falsiruegeria litorea R37.
